A KEGG organism pathway
Organism: Geobacter anodireducens (Prokaryotes > Bacteria > Thermodesulfobacteriota > Geobacter)
Derived from the reference map by orthology, which does not show that the pathway is active here.
Only part of this genome's gene assignments is listed here.

Genes:
  dnaK (A2G06_00170): molecular chaperone DnaK [K04043]
  A2G06_05570: molecular chaperone HtpG [K04079]

This pathway is Integrated stress response (ISR) signaling pathway - Geobacter anodireducens.
KEGG pathway gao04156
Class: Cellular Processes > Cell growth and death
